Path2Models BMID000000142356: Polyketide sugar unit biosynthesis
Organism: Streptomyces hygroscopicus subsp. jinggangensis (strain 5008)
3 reactions and 4 genes.
The model assigns no subsystems; reactions are grouped by the KEGG pathway of their KEGG reaction, so a group may be only a fragment of its pathway. Arrows are two-way because the pipeline did not curate directions.

- H(+) + dTDP-4-dehydro-6-deoxy-L-mannose(2-) + NADPH <-> NADP(+) + dTDP-6-deoxy-beta-L-mannose in the intracellular. dTDP-6-deoxy-L-talose:NADP+ 4-oxidoreductase (EC 1.1.1.133, 1.1.1.134), encoded by SHJG_0275. KEGG R02776, R02777.
- dTDP-4-dehydro-6-deoxy-L-mannose(2-) <-> dTDP-4-dehydro-6-deoxy-alpha-D-glucose in the intracellular. dTDP-4-dehydro-6-deoxy-D-glucose 3,5-epimerase (EC 5.1.3.13), encoded by SHJG_6988. KEGG R06514.
- H2O + dTDP-4-dehydro-6-deoxy-alpha-D-glucose <-> dTDP-alpha-D-glucose in the intracellular. dTDPglucose 4,6-hydro-lyase (EC 4.2.1.46), encoded by SHJG_2260 or SHJG_8135. KEGG R06513.